Organism: Mycobacterium parmense. Proteins placed by automatic annotation (unreviewed entries).

Other members. Genes: aftA (MPRM_41120, A0A7I7Z1H5)

Pathway: cell wall polysaccharide biosynthesis (cell wall biogenesis) in Mycobacterium parmense.
